# Cytoskeleton organisation > nuclear dynamics > nuclear shape determination > CRWN-interacting protein (KAKU4)

Organism: Triticum dicoccoides
Source: MapMan bin assignment (PLAZA 5.0)

Genes assigned to this bin (4):
LOC119356770, TRIDC2BG076440, TRIDC7AG069240, TRIDC7BG063660

Identifier: 20.4.3.2
Parent bin: Cytoskeleton organisation > nuclear dynamics > nuclear shape determination
